Chromatin organisation > post-translational histone modification > histone deacetylation > HD1 histone deacetylase family > class-I histone deacetylase activities > HDA9-PWR deacetylation complex > component PWR
Cucumis sativus L., MapMan bin assignment (PLAZA 5.0)

Identifier: 12.3.2.1.1.1.2
Parent bin: Chromatin organisation > post-translational histone modification > histone deacetylation > HD1 histone deacetylase family > class-I histone deacetylase activities > HDA9-PWR deacetylation complex

Genes assigned to this bin (2):
- CsaV3_5G025770
- CsaV3_5G036430
